Pyrimidine biosynthesis in Acidothermaceae bacterium B102

Genome GCA_033097465.1 (Actinomycetota); 9 of 10 orthologous groups present.

- PyrB, Asparta (COG0540; Hte carbamoyltransferase, catalytic subunit): acdb102_43440 (BEP16033.1, 314 aa)
- AllB, Dihydroorotase (COG0044; EC 3.5.2.3): acdb102_01760 (BEP11865.1, 445 aa), acdb102_10520 (BEP12741.1, 468 aa), acdb102_43430 (BEP16032.1, 428 aa), acdb102_44680 (BEP16157.1, 397 aa)
  (S)-dihydroorotate + H2O = N-carbamoyl-L-aspartate + H(+)
- PyrD, Dihydroorotate dehydrogenase (COG0167; EC 1.3.5.2): acdb102_43380 (BEP16027.1, 360 aa)
  (S)-dihydroorotate + a quinone = orotate + a quinol
- PyrE, Orotate phosphoribosyltransferase (COG0461; EC 2.4.2.10): acdb102_20170 (BEP13706.1, 178 aa)
  orotidine 5'-phosphate + diphosphate = orotate + 5-phospho-alpha-D-ribose 1-diphosphate
- PyrF, Orotidine-5'-phosphate decarboxylase (COG0284; EC 4.1.1.23): acdb102_43370 (BEP16026.1, 236 aa)
  orotidine 5'-phosphate + H(+) = UMP + CO2
- Adk, Adenylate kinase (COG0563; EC 2.7.4.3): acdb102_07800 (BEP12469.1, 218 aa), acdb102_11840 (BEP12873.1, 171 aa), acdb102_40380 (BEP15727.1, 188 aa)
  AMP + ATP = 2 ADP
- PyrH, Uridylate kinase (COG0528; EC 2.7.4.22): acdb102_48430 (BEP16532.1, 260 aa)
  UMP + ATP = UDP + ADP
- Ndk, Nucleoside diphosphate kinase (COG0105; EC 2.7.4.6): acdb102_34250 (BEP15114.1, 134 aa)
  (1) a ribonucleoside 5'-diphosphate + ATP = a ribonucleoside 5'-triphosphate + ADP. (2) a 2'-deoxyribonucleoside 5'-diphosphate + ATP = a 2'-deoxyribonucleoside 5'-triphosphate + ADP
- PyrG, CTP synthase (UTP-ammonia lyase) (COG0504; EC 6.3.4.2): acdb102_42850 (BEP15974.1, 568 aa)
  UTP + L-glutamine + ATP + H2O = CTP + L-glutamate + ADP + phosphate + 2 H(+)
Not found in this genome: PyrC (COG0418)
